# Chromatin organisation > post-translational histone modification > histone lysine methylation > class-I histone methyltransferase activities > PRC2 histone methylation complex

Organism: Cucumis sativus L.
Source: MapMan bin assignment (PLAZA 5.0)

Chromatin organisation > post-translational histone modification > histone lysine methylation > class-I histone methyltransferase activities > PRC2 histone methylation complex > VRN/FIS/EMF core subcomplexes (7):
CsaV3_UNG229030, CsaV3_2G016440, CsaV3_3G010230, CsaV3_3G022910, CsaV3_4G004260, CsaV3_4G001250, CsaV3_3G002420

Chromatin organisation > post-translational histone modification > histone lysine methylation > class-I histone methyltransferase activities > PRC2 histone methylation complex > associated protein factors (13):
CsaV3_1G030800, CsaV3_1G031670, CsaV3_2G002420, CsaV3_2G008450, CsaV3_2G012280, CsaV3_2G030190, CsaV3_3G044030, CsaV3_4G009690, CsaV3_5G004840, CsaV3_5G028700, CsaV3_6G044170, CsaV3_7G025060, CsaV3_7G034920

Identifier: 12.3.3.2.1
Parent bin: Chromatin organisation > post-translational histone modification > histone lysine methylation > class-I histone methyltransferase activities
Child terms with annotated genes: Chromatin organisation > post-translational histone modification > histone lysine methylation > class-I histone methyltransferase activities > PRC2 histone methylation complex > VRN/FIS/EMF core subcomplexes (7); Chromatin organisation > post-translational histone modification > histone lysine methylation > class-I histone methyltransferase activities > PRC2 histone methylation complex > associated protein factors (13)
